One subsystem of EMBL GEMs Crenotalea thermophila DSM 14807, a genome-scale metabolic model of Crenotalea thermophila DSM 14807: 63 reactions and 3 genes.
The model file names no subsystems; reactions are grouped by the subsystem or pathway that their identifiers have in BiGG, VMH, KEGG or MetaCyc, so a group may be only a fragment of its pathway.

- 3 Hydroxyphenylacetic acid [extracellular space] <-> 3 Hydroxyphenylacetic acid [periplasm]. 3 hydroxyphenylacetic acid transport via diffusion extracellular to periplasm, encoded by WP_092456890.1.
- 5-Dehydro-D-gluconate [extracellular space] <-> 5-Dehydro-D-gluconate [periplasm]. 5-Dehydro-D-gluconate transport via diffusion (extracellular to periplasm), no gene assigned.
- Acetate [extracellular space] <-> Acetate [periplasm]. Acetate transport via diffusion (extracellular to periplasm), encoded by WP_092459752.1.
- L-Asparagine [extracellular space] <-> L-Asparagine [periplasm]. L-asparagine transport via diffusion (extracellular to periplasm), no gene assigned.
- Arsenite [extracellular space] <-> Arsenite [periplasm]. Arsenite transport via diffusion (extracellular to periplasm), no gene assigned.
- Butyrate (n-C4:0) [extracellular space] <-> Butyrate (n-C4:0) [periplasm]. Butyrate transport via diffusion (extracellular to periplasm), encoded by WP_092459752.1.
- Calcium [extracellular space] <-> Calcium [periplasm]. Calcium (Ca+2) transport via diffusion (extracellular to periplasm) (EC 3.6.3.8), encoded by WP_092459752.1.
- Cadmium [extracellular space] <-> Cadmium [periplasm]. Cadmium (Cd+2) transport via diffusion (extracellular to periplasm), encoded by WP_092459752.1.
- Cys-Gly [extracellular space] <-> Cys-Gly [periplasm]. L-Cysteinylglycine transport via diffusion (extracellular to periplasm), no gene assigned.
- Cellobiose [extracellular space] <-> Cellobiose [periplasm]. Cellobiose transport transport via diffusion extracellular to periplasm, encoded by WP_092456890.1.
- Cellobiose [periplasm] -> Cellobiose [cytosol]. Cellobiose transport via permease, no gene assigned.
- Chloride [extracellular space] <-> Chloride [periplasm]. Chloride (Cl-1) transport via diffusion (extracellular to periplasm), encoded by WP_092459752.1.
- CO2 [extracellular space] <-> CO2 [periplasm]. CO2 transport via diffusion (extracellular to periplasm), encoded by WP_092459752.1.
- Co2+ [extracellular space] <-> Co2+ [periplasm]. Cobalt (Co+2) transport via diffusion (extracellular to periplasm), encoded by WP_092459752.1.
- Cu2+ [extracellular space] <-> Cu2+ [periplasm]. Copper (Cu+2) transport via diffusion (extracellular to periplasm), encoded by WP_092459752.1.
- D Arabinose [extracellular space] <-> D Arabinose [periplasm]. D-arabinose transport via diffusion (extracellular to periplasm), encoded by WP_092456890.1.
- Ethanol [extracellular space] <-> Ethanol [periplasm]. Ethanol transport via diffusion (extracellular to periplasm), encoded by WP_092459752.1.
- Fe2+ [extracellular space] <-> Fe2+ [periplasm]. Iron (II) transport via diffusion (extracellular to periplasm), encoded by WP_092459752.1.
- Fe3+ [extracellular space] <-> Fe3+ [periplasm]. Iron (III) transport via diffusion (extracellular to periplasm), encoded by WP_092459752.1.
- Formate [extracellular space] <-> Formate [periplasm]. Formate transport via diffusion (extracellular to periplasm), encoded by WP_092459752.1.
- L-Fucose [extracellular space] <-> L-Fucose [periplasm]. L-fucose transport via diffusion (extracellular to periplasm), no gene assigned.
- D-Glucose 1-phosphate [extracellular space] <-> D-Glucose 1-phosphate [periplasm]. D-glucose 1-phosphate transport via diffusion, no gene assigned.
- Sn-Glycero-3-phosphoethanolamine [extracellular space] <-> Sn-Glycero-3-phosphoethanolamine [periplasm]. Glycero-3-phosphoethanolamine transport via diffusion (extracellular to periplasm), no gene assigned.
- Alpha-D-Galactose 1-phosphate [extracellular space] <-> Alpha-D-Galactose 1-phosphate [periplasm]. D-galactose 1-phosphate transport via diffusion (extracellular to periplasm), no gene assigned.
- D-Galactose [extracellular space] <-> D-Galactose [periplasm]. D-galactose transport via diffusion (extracellular to periplasm), no gene assigned.
- D-Galacturonate [extracellular space] <-> D-Galacturonate [periplasm]. D-galacturonate transport via diffusion (extracellular to periplasm), encoded by WP_092459752.1.
- D-Glucuronate [extracellular space] <-> D-Glucuronate [periplasm]. D-glucuronat transport via diffusion (extracellular to periplasm), encoded by WP_092459752.1.
- L-Glutamine [extracellular space] <-> L-Glutamine [periplasm]. L-glutamine transport via diffusion (extracellular to periplasm), no gene assigned.
- Glycerol [extracellular space] <-> Glycerol [periplasm]. Glycerol transport via diffusion (extracellular to periplasm), encoded by WP_092459752.1.
- H2O [extracellular space] <-> H2O [periplasm]. H2O transport via diffusion (extracellular to periplasm), encoded by WP_092459752.1 or WP_092460913.1 (can also be spontaneous).
- Hydrogen sulfide [extracellular space] <-> Hydrogen sulfide [periplasm]. H2s transport via diffusion (extracellular to periplasm), no gene assigned.
- H2 [extracellular space] <-> H2 [periplasm]. Hydrogen transport via diffusion (extracellular to periplasm), encoded by WP_092459752.1.
- H+ [extracellular space] <-> H+ [periplasm]. Proton transport via diffusion (extracellular to periplasm), encoded by WP_092459752.1.
- Hexanoate (n-C6:0) [extracellular space] <-> Hexanoate (n-C6:0) [periplasm]. Hexanoate transport via diffusion (extracellular to periplasm), no gene assigned.
- Hypoxanthine [extracellular space] <-> Hypoxanthine [periplasm]. Hypoxanthine transport via diffusion (extracellular to periplasm), encoded by WP_092459752.1.
- L-Idonate [extracellular space] <-> L-Idonate [periplasm]. L-idonate transport via diffusion (extracellular to periplasm), no gene assigned.
- L-Isoleucine [extracellular space] <-> L-Isoleucine [periplasm]. L-isoleucine transport via diffusion (extracellular to periplasm), encoded by WP_092459752.1.
- Myo-Inositol [extracellular space] <-> Myo-Inositol [periplasm]. Inositol transport via diffusion (extracellular to periplasm), no gene assigned.
- Potassium [extracellular space] <-> Potassium [periplasm]. Potassium transport via diffusion (extracellular to periplasm), encoded by WP_092459752.1.
- Lactose [extracellular space] <-> Lactose [periplasm]. Lactose transport via diffusion (extracellular to periplasm), no gene assigned.
- L-Leucine [extracellular space] <-> L-Leucine [periplasm]. L-leucine transport via diffusion (extracellular to periplasm), encoded by WP_092459752.1.
- L-Lyxose [extracellular space] <-> L-Lyxose [periplasm]. L-Lyxose transport via diffusion (extracellular to periplasm), no gene assigned.
- Methanol [extracellular space] <-> Methanol [periplasm]. Methanol transport via diffusion (extracellular to periplasm), encoded by WP_092459752.1.
- Magnesium [extracellular space] <-> Magnesium [periplasm]. Magnesium (Mg+2) transport via diffusion (extracellular to periplasm), encoded by WP_092459752.1.
- Mn2+ [extracellular space] <-> Mn2+ [periplasm]. Manganese (Mn+2) transport via diffusion (extracellular to periplasm), encoded by WP_092459752.1.
- Sodium [extracellular space] <-> Sodium [periplasm]. Sodium transport via diffusion (extracellular to periplasm), encoded by WP_092459752.1.
- Ammonium [extracellular space] <-> Ammonium [periplasm]. Ammonia transport via diffusion (extracellular to periplasm), encoded by WP_092459752.1 (can also be spontaneous).
- Nickel [extracellular space] <-> Nickel [periplasm]. Nickel transport via diffusion (extracellular to periplasm), encoded by WP_092459752.1.
- Nitrite [extracellular space] <-> Nitrite [periplasm]. Nitrite transport via diffusion (extracellular to periplasm), encoded by WP_092459752.1.
- Nitrate [extracellular space] <-> Nitrate [periplasm]. Nitrate transport via diffusion (extracellular to periplasm), encoded by WP_092459752.1.
- Phenylacetaldehyde [extracellular space] <-> Phenylacetaldehyde [periplasm]. Phenethylacetaldehyde transport via diffusion (extracellular to periplasm), no gene assigned.
- Phosphate [extracellular space] <-> Phosphate [periplasm]. Phosphate transport via diffusion (extracellular to periplasm), encoded by WP_092459752.1.
- Propionate (n-C3:0) [extracellular space] <-> Propionate (n-C3:0) [periplasm]. Propionate transport via diffusion, encoded by WP_092459752.1.
- Pyruvate [extracellular space] <-> Pyruvate [periplasm]. Pyruvate transport via diffusion (extracellular to periplasm), encoded by WP_092459752.1.
- Raffinose [extracellular space] <-> Raffinose [periplasm]. Raffinose transport transport via diffusion extracellular to periplasm, encoded by WP_092456890.1.
- L-Rhamnose [extracellular space] <-> L-Rhamnose [periplasm]. L-rhamnose transport via diffusion (extracellular to periplasm), no gene assigned.
- Sulfite [extracellular space] <-> Sulfite [periplasm]. Sulfite transport via diffusion (extracellular to periplasm), encoded by WP_092459752.1.
- Sulfate [extracellular space] <-> Sulfate [periplasm]. Sulfate transport via diffusion (extracellular to periplasm), encoded by WP_092459752.1.
- Trehalose [extracellular space] <-> Trehalose [periplasm]. Trehalose transport via diffusion (extracellular to periplasm), no gene assigned.
- Thiosulfate [extracellular space] <-> Thiosulfate [periplasm]. Thiosulfate transport via diffusion (extracellular to periplasm), encoded by WP_092459752.1.
- L-Valine [extracellular space] <-> L-Valine [periplasm]. L-valine transport via diffusion (extracellular to periplasm), encoded by WP_092459752.1.
- D-Xylose [extracellular space] <-> D-Xylose [periplasm]. D-xylose transport via diffusion (extracellular to periplasm), no gene assigned.
- Zinc [extracellular space] <-> Zinc [periplasm]. Zinc (Zn+2) transport via diffusion (extracellular to periplasm), encoded by WP_092459752.1.

Genes: WP_092456890.1, WP_092459752.1, WP_092460913.1

Subsystem: Transport, Outer Membrane Porin